Organism: Lophiostoma macrostomum CBS 122681. Proteins placed by automatic annotation (unreviewed entries).

Sub-pathway: CO(2) and NH(3) from urea (urease route)
Step 1 of 1: urease (EC 3.5.1.5). Genes: K491DRAFT_686870 (A0A6A6TQ29)
  urea + 2 H2O + H(+) = hydrogencarbonate + 2 NH4(+) [RHEA:20557]

Pathway: urea degradation (nitrogen metabolism) in Lophiostoma macrostomum CBS 122681.
